One subsystem of EMBL GEMs Chryseobacterium arachidis DSM 27619, a genome-scale metabolic model of Chryseobacterium arachidis DSM 27619: 22 reactions and 6 genes.
The model file names no subsystems; reactions are grouped by the subsystem or pathway that their identifiers have in BiGG, VMH, KEGG or MetaCyc, so a group may be only a fragment of its pathway.

1. 1,4-alpha-D-glucan transport via diffusion (extracellular to periplasm) irreversible, EC 2.4.1.161
   1,4-alpha-D-glucan [extracellular space] => 1,4-alpha-D-glucan [periplasm]

2. 3OXOADPt LPAREN ex RPAREN
   3-Oxoadipate [extracellular space] <=> 3-Oxoadipate [periplasm]

3. 4-hydroxybenzaldehyde transport via diffusion (extracellular to periplasm)
   4-Hydroxybenzaldehyde [extracellular space] <=> 4-Hydroxybenzaldehyde [periplasm]
   Genes: WP_072952911.1

4. 4-Hydroxybenzoate transport (extracellular)
   4-Hydroxybenzoate [extracellular space] <=> 4-Hydroxybenzoate [periplasm]
   Genes: WP_072952911.1

5. Arsenate transporter (extracellular to periplasm)
   Arsenate [extracellular space] <=> Arsenate [periplasm]
   Genes: WP_072952911.1

6. Butanol transport via diffusion (extracellular to periplasm)
   Butanol [extracellular space] <=> Butanol [periplasm]
   Genes: WP_072952911.1

7. Benzoate transport via diffusion (extracellular to periplasm)
   Benzoate [extracellular space] <=> Benzoate [periplasm]
   Genes: WP_072952911.1

8. Deoxyadenosine transport via diffusion (extracellular to periplasm)
   Deoxyadenosine [extracellular space] <=> Deoxyadenosine [periplasm]

9. Deoxycytidine transport via diffusion (extracellular to periplasm)
   Deoxycytidine [extracellular space] <=> Deoxycytidine [periplasm]

10. Deoxyuridine transport via diffusion (extracellular to periplasm)
   Deoxyuridine [extracellular space] <=> Deoxyuridine [periplasm]

11. Guanine transport via diffusion (extracellular to periplasm)
   Guanine [extracellular space] <=> Guanine [periplasm]
   Genes: WP_072952911.1

12. 4-hydroxyphenylacetate transport via diffusion (extracellular to periplasm)
   4-Hydroxyphenylacetate [extracellular space] <=> 4-Hydroxyphenylacetate [periplasm]
   Genes: WP_072954987.1

13. Isobutyrate transport via diffusion (extracellular to periplasm)
   Isobutyrate [extracellular space] <=> Isobutyrate [periplasm]
   Genes: WP_072952911.1

14. KDO(2)-lipid IV A transport via vector (periplasm to extracellular)
   KDO(2)-lipid IV(A) [periplasm] => KDO(2)-lipid IV(A) [extracellular space]

15. Oxalate:Formate antiporter (extracellular to periplasm)
   Oxalate [extracellular space] <=> Oxalate [periplasm]
   Genes: WP_072952911.1

16. Protoheme transport irreversible out via diffusion (periplasm to extracellular)
   Protoheme [periplasm] => Protoheme [extracellular space]

17. Toluene  outer membrane porin transport
   Toluene [extracellular space] <=> Toluene [periplasm]
   Genes: WP_072952911.1

18. Tetradecenoate transport via facilitated irreversible diffusion (extracellular to periplasm)
   Tetradecenoate (n-C14:1) [extracellular space] => Tetradecenoate (n-C14:1) [periplasm]

19. Novobiocin transport via diffusion (extracellular to periplasm)
   Novobiocin [extracellular space] <=> Novobiocin [periplasm]
   Genes: none (spontaneous)

20. Novobiocin transport via TolC system
   H+ [periplasm] + Novobiocin [periplasm] => H+ [cytosol] + Novobiocin [extracellular space]
   Genes: (WP_072953088.1 and WP_072954857.1 and WP_072956332.1) or (WP_072954854.1 and WP_072954857.1 and WP_072956332.1)

21. Rifampin transport via diffusion (extracellular to periplasm)
   Rifampin [extracellular space] <=> Rifampin [periplasm]
   Genes: none (spontaneous)

22. Rifampin transport via TolC system
   H+ [periplasm] + Rifampin [periplasm] => H+ [cytosol] + Rifampin [extracellular space]
   Genes: (WP_072953088.1 and WP_072954857.1 and WP_072956332.1) or (WP_072954854.1 and WP_072954857.1 and WP_072956332.1)

Genes: WP_072952911.1, WP_072954987.1, WP_072953088.1, WP_072954857.1, WP_072956332.1, WP_072954854.1

Subsystem: Transport, Outer Membrane